Organism: Ananas comosus
Source: MapMan bin assignment (PLAZA 5.0)

Genes assigned to this bin (1):
- Aco002986

MapMan bin: Protein translocation > endoplasmic reticulum > co-translational insertion system > SRP (signal recognition particle) complex > component SRP9
Identifier: 23.3.1.1.3
Parent bin: Protein translocation > endoplasmic reticulum > co-translational insertion system > SRP (signal recognition particle) complex
